One subsystem of phaeogem Schizocladia ischiensis, a genome-scale metabolic model of Schizocladia ischiensis: 7 reactions and 20 genes.

1. L-Aspartate-4-semialdehyde:NADP+ oxidoreductase (phosphorylating)
   L-aspartate 4-semialdehyde + phosphate + NADP+ <=> L-aspartyl-4-phosphate + NADPH + H+  (cytosol)
   Genes: (S_ischiensis_contig2_5251_1) or (S_ischiensis_contig26_7979_1)

2. ATP:L-aspartate 4-phosphotransferase
   L-aspartate + ATP => L-aspartyl-4-phosphate + ADP  (cytosol)
   Genes: (S_ischiensis_contig60_16823_1) or (S_ischiensis_contig13_3073_1) or (S_ischiensis_contig99_21183_1) or (S_ischiensis_contig10_1613_1)

3. LL-2,6-Diaminoheptanedioate 2-epimerase
   L,L-diaminopimelate <=> meso-diaminopimelate  (cytosol)
   Genes: S_ischiensis_contig21_6413_1

4. meso-2,6-Diaminoheptanedioate carboxy-lyase
   meso-diaminopimelate + H+ => L-lysine + CO2  (cytosol)
   Genes: (S_ischiensis_contig45_13314_1) or (S_ischiensis_contig1_1038_1) or (S_ischiensis_contig39_11711_1 and S_ischiensis_contig39_11710_1 and S_ischiensis_contig39_11712_1)

5. L-Aspartate-4-semialdehyde hydro-lyase (adding pyruvate and
   pyruvate + L-aspartate 4-semialdehyde => (2S,4S)-4-hydroxy-2,3,4,5-tetrahydrodipicolinate + H2O + H+  (cytosol)
   Genes: (S_ischiensis_contig26_8196_1) or (S_ischiensis_contig56_15522_1) or (S_ischiensis_contig6_16766_1) or (S_ischiensis_contig6_16766_1 and S_ischiensis_contig6_16767_1) or (S_ischiensis_contig6_16766_1 and S_ischiensis_contig6_16768_1 and S_ischiensis_contig6_16767_1) or (S_ischiensis_contig15_3852_1)

6. RXN-14014
   (2S,4S)-4-hydroxy-2,3,4,5-tetrahydrodipicolinate + NAD(P)H + H+ => (S)-2,3,4,5-tetrahydrodipicolinate + NAD(P)+ + H2O  (cytosol)
   Genes: S_ischiensis_contig84_20046_1

7. LL-2,6-diaminoheptanedioate:2-oxoglutarate aminotransferase
   L,L-diaminopimelate + 2-oxoglutarate <=> (S)-2,3,4,5-tetrahydrodipicolinate + L-glutamate + H2O + H+  (cytosol)
   Genes: S_ischiensis_contig42_12718_1

Genes: S_ischiensis_contig2_5251_1, S_ischiensis_contig26_7979_1, S_ischiensis_contig60_16823_1, S_ischiensis_contig13_3073_1, S_ischiensis_contig99_21183_1, S_ischiensis_contig10_1613_1, S_ischiensis_contig45_13314_1, S_ischiensis_contig1_1038_1, S_ischiensis_contig39_11711_1, S_ischiensis_contig39_11710_1, S_ischiensis_contig39_11712_1, S_ischiensis_contig21_6413_1, S_ischiensis_contig26_8196_1, S_ischiensis_contig56_15522_1, S_ischiensis_contig6_16766_1, S_ischiensis_contig6_16767_1, S_ischiensis_contig6_16768_1, S_ischiensis_contig15_3852_1, S_ischiensis_contig84_20046_1, S_ischiensis_contig42_12718_1

Subsystem: L-lysine biosynthesis VI